L-cysteine biosynthesis in Marinitenerispora sediminis

Class: Amino-acid biosynthesis. Proteins placed by automatic annotation (unreviewed entries).

Sub-pathway: L-cysteine from L-homocysteine and L-serine
Step 1 of 2: cystathionine beta-synthase (EC 4.2.1.22). Genes: DEF24_01465 (A0A368TBI3)
  L-homocysteine + L-serine = L,L-cystathionine + H2O [RHEA:10112]

Sub-pathway: L-cysteine from L-serine
Step 1 of 2. Genes: DEF24_00410 (A0A368TBY2)
  succinyl-CoA + L-serine = O-succinyl-L-serine + CoA [RHEA:52820]
